Peptidyl-diphthamide biosynthesis in Methanospirillum stamsii

Class: Protein modification. Proteins placed by automatic annotation (unreviewed entries).

Member: diphthine synthase (EC 2.1.1.98). Genes: dphB (DLD82_07130, A0A2V2N8I7)
  2-[(3S)-amino-3-carboxypropyl]-L-histidyl-[translation elongation factor 2] + 3 S-adenosyl-L-methionine = diphthine-[translation elongation factor 2] + 3 S-adenosyl-L-homocysteine + 3 H(+) [RHEA:36415]
Member: 2-(3-amino-3-carboxypropyl)histidine synthase (EC 2.5.1.108). Genes: dph2 (DLD82_04530, A0A2V2NG89)
  L-histidyl-[translation elongation factor 2] + S-adenosyl-L-methionine = 2-[(3S)-amino-3-carboxypropyl]-L-histidyl-[translation elongation factor 2] + S-methyl-5'-thioadenosine + H(+) [RHEA:36783]
